A KEGG organism pathway
Organism: Scomber scombrus (Atlantic mackerel) (Eukaryotes > Animals > Fishes > other Teleostei)
Projected from a reference pathway through KEGG orthologs, so not all of it need apply to this organism.

## Interactions and regulation (reference wiring, genes placed by orthology)
- Ultra-long-chain omega-hydroxy fatty acid binds 133990653 [DSG2].

## Genes
- sptlc3 (133991984): (RefSeq) serine palmitoyltransferase 3 [K00654; EC 2.3.1.50]
- sptlc1 (133995165): (RefSeq) serine palmitoyltransferase 1 [K00654; EC 2.3.1.50]
- sptlc2b (133997308): (RefSeq) serine palmitoyltransferase 2b [K00654; EC 2.3.1.50]
- 134001158: serine palmitoyltransferase 2-like [K00654; EC 2.3.1.50]
- ugcg (133995063): (RefSeq) ceramide glucosyltransferase [K00720; EC 2.4.1.80]
- gba1 (133984119): (RefSeq) lysosomal acid glucosylceramidase isoform X1 [K01201; EC 3.2.1.45]
- furinb (133981553): (RefSeq) furin (paired basic amino acid cleaving enzyme) b [K01349; EC 3.4.21.75]
- furina (133983150): (RefSeq) furin (paired basic amino acid cleaving enzyme) a [K01349; EC 3.4.21.75]
- 133992127: calpain-1 catalytic subunit-like isoform X1 [K01367; EC 3.4.22.52]
- 133993555: calpain-2 catalytic subunit-like [K01367; EC 3.4.22.52]
- capn1b (134000263): (RefSeq) calpain-1 catalytic subunit b [K01367; EC 3.4.22.52]
- 134001111: calpain-1 catalytic subunit-like [K01367; EC 3.4.22.52]
- 134001148: calpain-2 catalytic subunit-like [K01367; EC 3.4.22.52]
- capn1 (134005634): (RefSeq) calpain-1 catalytic subunit [K01367; EC 3.4.22.52]
- blmh (133980755): (RefSeq) bleomycin hydrolase isoform X1 [K01372; EC 3.4.22.40]
- padi2 (134003302): (RefSeq) protein-arginine deiminase type-2 [K01481; EC 3.5.3.15]
- hal (133981552): (RefSeq) histidine ammonia-lyase [K01745; EC 4.3.1.3]
- 134004760: histidine ammonia-lyase-like [K01745; EC 4.3.1.3]
- ppp2r1bb (133980202): serine/threonine-protein phosphatase 2A regulatory subunit A [K03456]
- ppp2r2aa (133979026): serine/threonine-protein phosphatase 2A regulatory subunit B [K04354]
- ppp2r2ba (133985455): serine/threonine-protein phosphatase 2A regulatory subunit B [K04354]
- 133985470: serine/threonine-protein phosphatase 2A regulatory subunit B [K04354]
- ppp2r2d (133991584): serine/threonine-protein phosphatase 2A regulatory subunit B [K04354]
- ppp2r2ca (133991697): serine/threonine-protein phosphatase 2A regulatory subunit B [K04354]
- ppp2r2ab (133994871): serine/threonine-protein phosphatase 2A regulatory subunit B [K04354]
- 133978628: serine/threonine-protein phosphatase 2A catalytic subunit beta isoform [K04382; EC 3.1.3.16]
- 133985471: serine/threonine-protein phosphatase 2A catalytic subunit alpha isoform [K04382; EC 3.1.3.16]
- ppp2cab (133993650): (RefSeq) serine/threonine-protein phosphatase 2A catalytic subunit alpha isoform [K04382; EC 3.1.3.16]
- kdsr (133990775): (RefSeq) 3-ketodihydrosphingosine reductase [K04708; EC 1.1.1.102]
- 133984758: protein-glutamine gamma-glutamyltransferase K-like [K05619; EC 2.3.2.13]
- tgm1l1 (133990192): (RefSeq) protein-glutamine gamma-glutamyltransferase K [K05619; EC 2.3.2.13]
- 133978161: protein-glutamine gamma-glutamyltransferase E-like [K05622; EC 2.3.2.13]
- 133978163: protein-glutamine gamma-glutamyltransferase E-like [K05622; EC 2.3.2.13]
- 133987291: protein-glutamine gamma-glutamyltransferase 5-like [K05622; EC 2.3.2.13]
- tgm5l (134006343): (RefSeq) transglutaminase 5, like [K05622; EC 2.3.2.13]
- abca12 (133992615): ATP-binding cassette, subfamily A (ABC1), member 12 [K05646]
- 133976312: claudin-34-like [K06087]
- cldn10a (133976421): (RefSeq) claudin-10a isoform X1 [K06087]
- 133976472: claudin-10-like [K06087]
- cldn10e (133976494): (RefSeq) claudin-10 [K06087]
- 133976540: putative claudin-24 [K06087]
- cldn19 (133977426): (RefSeq) claudin-19 [K06087]
- cldn5a (133979244): (RefSeq) claudin 5a [K06087]
- cldn26 (133979694): (RefSeq) putative claudin-24 [K06087]
- 133979920: claudin-4-like [K06087]
- 133979921: claudin-4-like [K06087]
- 133980055: claudin-1-like [K06087]
- 133980119: claudin-4-like [K06087]
- cldnj (133980212): (RefSeq) claudin j [K06087]
- 133980218: claudin-8-like [K06087]
- 133980286: claudin-3-like [K06087]
- 133980421: claudin-8-like [K06087]
- 133980614: claudin-8-like [K06087]
- 133980822: claudin-3-like [K06087]
- 133981015: claudin-4-like [K06087]
- cldn12 (133983351): (RefSeq) claudin-12 [K06087]
- 133984834: claudin-7 [K06087]
- 133985032: claudin-18-like [K06087]
- 133985070: putative claudin-24 [K06087]
- cldn34a (133985099): (RefSeq) claudin-34 [K06087]
- 133987867: claudin-9-like [K06087]
- cldn1 (133990670): (RefSeq) claudin-1 [K06087]
- cldn18 (133990944): (RefSeq) claudin-18 [K06087]
- cldn15la (133991184): (RefSeq) claudin 15-like a [K06087]
- 133993242: claudin-14-like [K06087]
- 133993448: claudin-10-like [K06087]
- 133993449: claudin-10-like isoform X1 [K06087]
- 133993450: claudin-10-like [K06087]
- cldn2 (133993491): (RefSeq) claudin-2 [K06087]
- 133993814: claudin-7-A-like isoform X1 [K06087]
- 133994209: claudin-15-like [K06087]
- 133994586: claudin-4-like isoform X1 [K06087]
- 133994587: claudin-4-like [K06087]
- 133994588: claudin-4-like [K06087]
- 133994591: claudin-4-like [K06087]
- 133994594: claudin-4-like [K06087]
- 133994595: claudin-like protein ZF-A89 [K06087]
- 133994596: claudin-4-like isoform X1 [K06087]
- 133994597: claudin-4-like isoform X1 [K06087]
- cldn5b (133995267): (RefSeq) claudin-5b [K06087]
- cldn23.1 (133995627): (RefSeq) claudin 23a [K06087]
- cldn35 (133997057): (RefSeq) claudin-4 [K06087]
- 133997899: claudin-20-like [K06087]
- cldnk (133998979): (RefSeq) claudin k [K06087]
- cldni (133999317): (RefSeq) claudin i [K06087]
- 134000788: claudin-20 [K06087]
- cldn11a (134000950): (RefSeq) claudin-11a [K06087]
- cldn23l (134001409): (RefSeq) claudin-23 [K06087]
- cldn11b (134002055): (RefSeq) claudin-11b [K06087]
- cldn15a (134005773): (RefSeq) claudin-15a [K06087]
- cldn7a (134005832): (RefSeq) claudin-7-A [K06087]
- 134006577: claudin-10-like [K06087]
- si:ch73-61d6.3 (133984266): occludin [K06088]
- col4a4 (133981122): collagen type IV alpha [K06237]
- 133990838: collagen type IV alpha [K06237]
- col4a2 (133993208): collagen type IV alpha [K06237]
- col4a1 (133993209): collagen type IV alpha [K06237]
- col4a5 (134005911): collagen type IV alpha [K06237]
- col4a6 (134006317): collagen type IV alpha [K06237]
- 133991283: laminin subunit alpha-3-like isoform X1 [K06240]
- lamb3 (133977430): laminin, beta 3 [K06244]
- lamc2 (133990151): laminin, gamma 2 [K06246]
- 133990248: integrin alpha-6-like isoform X1 [K06485]
- itga6a (133993180): integrin alpha-6 [K06485]
- itgb4 (134003096): integrin beta 4 [K06525]
- 133990653: desmoglein-2-like protein [K07597]
- col17a1b (133992368): collagen type XVII alpha [K07603]
- 134000552: collagen type XVII alpha [K07603]
- 133999204: keratin, type I cytoskeletal 10-like [K07604]
- krt94 (134002230): keratin 94 [K07604]
- st14a (133980353): (RefSeq) ST14 transmembrane serine protease matriptase a [K08670; EC 3.4.21.109]
- st14 (133983777): (RefSeq) suppressor of tumorigenicity 14 protein homolog isoform X1 [K08670; EC 3.4.21.109]
- 133987914: suppressor of tumorigenicity 14 protein homolog [K08670; EC 3.4.21.109]
- pcsk6 (133980183): (RefSeq) proprotein convertase subtilisin\/kexin type 6 [K08672; EC 3.4.21.-]
- ephx2 (133976297): (RefSeq) bifunctional epoxide hydrolase 2 isoform X1 [K08726; EC 3.3.2.10, 3.1.3.76]
- 133991912: solute carrier family 27 (fatty acid transporter), member 1/4 [K08745; EC 6.2.1.-]
- slc27a4 (133995224): solute carrier family 27 (fatty acid transporter), member 1/4 [K08745; EC 6.2.1.-]
- slc27a1a (134000267): solute carrier family 27 (fatty acid transporter), member 1/4 [K08745; EC 6.2.1.-]
- jupa (133988814): junction plakoglobin [K10056]
- 133998944: junction plakoglobin [K10056]
- elovl1b (133984356): (RefSeq) elongation of very long chain fatty acids protein 1b [K10247; EC 2.3.1.199]
- elovl1a (133990591): (RefSeq) elongation of very long chain fatty acids protein 1a [K10247; EC 2.3.1.199]
- elovl4a (133982855): (RefSeq) elongation of very long chain fatty acids protein 4a isoform X1 [K10249; EC 2.3.1.199]
- elovl8b (133984594): (RefSeq) ELOVL fatty acid elongase 8b [K10249; EC 2.3.1.199]
- elovl8a (133990742): (RefSeq) ELOVL fatty acid elongase 8a [K10249; EC 2.3.1.199]
- 133997200: elongation of very long chain fatty acids protein 4-like [K10249; EC 2.3.1.199]
- dspa (133990284): desmoplakin [K10381]
- dst (133992090): dystonin [K10382]
- evpla (133989017): envoplakin [K10383]
- evplb (134000043): envoplakin [K10383]
- ppl (134000132): periplakin [K10386]
- 133983036: plectin [K10388]
- pleca (133996425): plectin [K10388]
- ppp2r3b (133993202): serine/threonine-protein phosphatase 2A regulatory subunit B'' [K11583]
- ppp2r3c (134000404): serine/threonine-protein phosphatase 2A regulatory subunit B'' [K11583]
- ppp2r3a (134000407): serine/threonine-protein phosphatase 2A regulatory subunit B'' [K11583]
- ppp2r5d (133991877): serine/threonine-protein phosphatase 2A regulatory subunit B' [K11584]
- ppp2r5a (133997332): serine/threonine-protein phosphatase 2A regulatory subunit B' [K11584]
- ppp2r5cb (133997348): serine/threonine-protein phosphatase 2A regulatory subunit B' [K11584]
- ppp2r5ca (134000939): serine/threonine-protein phosphatase 2A regulatory subunit B' [K11584]
- ppp2r5eb (134001018): serine/threonine-protein phosphatase 2A regulatory subunit B' [K11584]
- ppp2r5b (134005471): serine/threonine-protein phosphatase 2A regulatory subunit B' [K11584]
- pkp2 (134004771): plakophilin 2 [K12642]
- abhd5a (133983068): (RefSeq) 1-acylglycerol-3-phosphate O-acyltransferase ABHD5 [K13699; EC 2.3.1.51]
- 133996173: 1-acylglycerol-3-phosphate O-acyltransferase ABHD5-like isoform X1 [K13699; EC 2.3.1.51]
- col7a1 (134003845): collagen type VII alpha [K16628]
- gba2 (134005686): (RefSeq) non-lysosomal glucosylceramidase isoform X1 [K17108; EC 3.2.1.45]
- s100a10b (133983767): protein S100-A10 [K17274]
- s100a10a (133996348): protein S100-A10 [K17274]
- 133997614: hydroperoxide isomerase ALOXE3-like [K18684; EC 4.2.1.152, 5.4.4.7]
- 133997727: hydroperoxide isomerase ALOXE3-like [K18684; EC 4.2.1.152, 5.4.4.7]
- 133984127: protein S100-A11/13 [K23765]
- s100a11 (133996908): protein S100-A11/13 [K23765]
- si:ch211-105c13.3 (133983735): protein S100-A16 [K23768]
- s100u (133996948): protein S100-A16 [K23768]
- cers3b (133981476): (RefSeq) ceramide synthase 2 [K24622; EC 2.3.1.297, 2.3.1.298]
- cers3a (134004201): (RefSeq) ceramide synthase 2 [K24622; EC 2.3.1.297, 2.3.1.298]
- kaznb (133977784): kazrin [K28344]
- 133987583: kazrin [K28344]
- 133980689: plakophilin 3 [K28841]
- pkp3a (133982227): plakophilin 3 [K28841]

Name of this pathway: Cornified envelope formation - Scomber scombrus (Atlantic mackerel)
KEGG pathway ssco04382
Class: Organismal Systems > Development and regeneration
